Organism: Manihot esculenta
Source: MapMan bin assignment (MapMan store resource 540)

Component PnsB1/NDF1 (1):
LOC110613383

Component PnsB2/NDF2 (2):
manes.08g150200 LOC110623028

Component PnsB3/NDF4 (1):
- LOC110626633 (photosynthetic NDH subunit of subcomplex B 3, chloroplastic)

Component PnsB4/NDF6 (2):
- LOC110617389 (photosynthetic NDH subunit of subcomplex B 4, chloroplastic)
- manes.06g090800

Component PnsB5/NDH18 (1):
- LOC110601256 (photosynthetic NDH subunit of subcomplex B 5, chloroplastic)

MapMan bin: Photosynthesis > photophosphorylation > chlororespiration > NADH dehydrogenase-like (NDH) complex > subcomplex B
Identifier: 1.1.8.1.3
Parent bin: Photosynthesis > photophosphorylation > chlororespiration > NADH dehydrogenase-like (NDH) complex
Child terms with annotated genes: Photosynthesis > photophosphorylation > chlororespiration > NADH dehydrogenase-like (NDH) complex > subcomplex B > component PnsB1/NDF1 (1); Photosynthesis > photophosphorylation > chlororespiration > NADH dehydrogenase-like (NDH) complex > subcomplex B > component PnsB2/NDF2 (2); Photosynthesis > photophosphorylation > chlororespiration > NADH dehydrogenase-like (NDH) complex > subcomplex B > component PnsB3/NDF4 (1); Photosynthesis > photophosphorylation > chlororespiration > NADH dehydrogenase-like (NDH) complex > subcomplex B > component PnsB4/NDF6 (2); Photosynthesis > photophosphorylation > chlororespiration > NADH dehydrogenase-like (NDH) complex > subcomplex B > component PnsB5/NDH18 (1)
